One subsystem of 1891094.4 (emmamglass/ProbioticsAndWomensHealth), a genome-scale metabolic model of Pandoraea fibrosis: 30 reactions and 70 genes.
The model file names no subsystems; reactions are grouped by the subsystem or pathway that their identifiers have in BiGG, VMH, KEGG or MetaCyc, so a group may be only a fragment of its pathway.
The model names genes by KEGG entries, such as pfib:PI93_014320. These are probably homologs, not this organism's own genes.

- 3-Hydroxypimelyl-CoA + NAD <-> 3-Ketopimelyl-CoA + NADH + H+ in the cytosol. 3-hydroxypimeloyl-CoA:NAD+ oxidoreductase (EC 1.1.1.259), encoded by pfib:PI93_014320 or cbw:RR42_s3042 or pfib:PI93_004010 or frc:KX01_1772.
- 3-Ketopimelyl-CoA + CoA <-> Glutaryl-CoA + Acetyl-CoA in the cytosol. dicarboxylate 3oxoacyl-coa thiolase (c7:0) (EC 2.3.1.-), encoded by pfib:PI93_006150 or pfib:PI93_004015 or pfib:PI93_003385 or pfib:PI93_015415.
- 2,3-Dihydroxybenzoate + O2 -> 3-Carboxy-2-hydroxymuconate semialdehyde + H+ in the cytosol. 2,3-Dihydroxybenzoate:oxygen 3,4-oxidoreductase (decyclizing) (EC 1.13.11.14), encoded by pfib:PI93_003020 or cpau:EHF44_23915 or pfib:PI93_021420 or nre:BES08_18560.
- H+ + 3-Carboxy-2-hydroxymuconate semialdehyde -> CO2 + 2-Hydroxymuconic semialdehyde in the cytosol. rxn01994, encoded by pfib:PI93_003025.
- 2-Hydroxymuconic semialdehyde + H2O + NAD <-> 2-Hydroxymuconate + NADH + 2 H+ in the cytosol. 2-Hydroxymuconate semialdehyde:NAD+ 6-oxidoreductase (EC 1.2.1.32, 1.2.1.85), encoded by pfib:PI93_002965 or pfib:PI93_010955.
- 2-Hydroxymuconate <-> 4-Oxalocrotonate in the cytosol. 4-oxalocrotonate tautomerase (EC 5.3.2.-, 5.3.2.6), encoded by pfib:PI93_019395 or ppk:U875_18225 or pol:Bpro_0509 or pfib:PI93_008975 or pfib:PI93_011975.
- 4-Oxalocrotonate + H+ -> CO2 + Oxopent-4-enoate in the cytosol. 4-Oxalocrotonate carboxy-lyase (EC 4.1.1.77), encoded by pfib:PI93_022455.
- H2O + 2-Hydroxymuconic semialdehyde -> Formate + H+ + Oxopent-4-enoate in the cytosol. 2-Hydroxymuconate-Semialdehyde Formylhydrolase (EC 3.7.1.9), encoded by ica:Intca_1090.
- Parapyruvate <-> 2 Pyruvate in the cytosol. 4-Hydroxy-4-Methyl-2-Oxoglutarate Pyruvate-Lyase (Pyruvate-Forming) (EC 4.1.3.17), encoded by pfib:PI93_001235 or pfib:PI93_023880 or pfib:PI93_023890 or pfib:PI93_023885 or stre:GZL_00903.
- 4-Carboxy-4-hydroxy-2-oxoadipate <-> Pyruvate + Oxaloacetate in the cytosol. 4-Carboxy-4-Hydroxy-2-Oxoadipate Oxaloacetate-Lyase (Pyruvate-Forming) (EC 4.1.3.17), encoded by pfib:PI93_001235 or pfib:PI93_023880 or pfib:PI93_023890 or pfib:PI93_023885 or stre:GZL_00903.
- 2-Pyrone-4,6-dicarboxylate + H2O <-> 4-Carboxy-2-hydroxyhexa-2,4-dienedioate + H+ in the cytosol. 2-Pyrone-4,6-dicarboxylate lactonohydrolase (EC 3.1.1.57), encoded by pfib:PI93_003455 or pfib:PI93_020295.
- 4-Oxalomesaconate <-> 4-Carboxy-2-hydroxyhexa-2,4-dienedioate in the cytosol. rxn07630 (EC 5.3.3.10), encoded by pfib:PI93_001240.
- Hexahydrobenzoic acid + ATP + CoA -> Cyclohexane-1-carboxyl-CoA + PPi + AMP + H+ in the cytosol. rxn03896 (EC 6.2.1.-), encoded by pfib:PI93_009550 or pre:PCA10_28500.
- 4-Carboxymuconolactone + H+ -> CO2 + 3-oxoadipate-enol-lactone in the cytosol. 4-Carboxymuconolactone carboxy-lyase (EC 4.1.1.44), encoded by pfib:PI93_009440 or bho:D560_3708 or adn:Alide_4177 or pfib:PI93_022940 or noa:BKM31_30655.
- 3-oxoadipate-enol-lactone + H2O <-> 3-Oxoadipate + H+ in the cytosol. 4-Carboxymethylbut-3-en-4-olide enol-lactonohydrolase (EC 3.1.1.24), encoded by pfib:PI93_007265 or sfk:KY5_4404c or pfla:Pflav_002440 or rfr:Rfer_2846 or ccup:BKK81_15645 or pfib:PI93_002070 or pfib:PI93_022935 or samb:SAM23877_2856 or noa:BKM31_30655 or pfib:PI93_021080 or spkc:KC8_11500.
- Succinyl-CoA + 3-Oxoadipate <-> Succinate + 3-Oxoadipyl-CoA in the cytosol. Succinyl-CoA:3-oxoadipate CoA-transferase (EC 2.8.3.6), encoded by papi:SG18_12320 or pfib:PI93_003390.
- 4-Carboxy-4-hydroxy-2-oxoadipate <-> 4-Oxalomesaconate + H2O in the cytosol. 2-Hydroxy-4-oxobutane-1,2,4-tricarboxylate 2,3-hydro-lyase (EC 4.2.1.83), encoded by pfib:PI93_001230.
- 4-Carboxymuconolactone -> 3-Carboxy-cis,cis-muconate + H+ in the cytosol. 2-Carboxy-2,5-dihydro-5-oxofuran-2-acetate lyase (decyclizing) (EC 5.5.1.2), encoded by pfib:PI93_022945.
- Catechol + O2 -> 2-Hydroxymuconic semialdehyde + H+ in the cytosol. Catechol:oxygen 2,3-oxidoreductase(decyclizing) (EC 1.13.11.2), encoded by avi:Avi_5318 or fam:OYT1_ch0909 or pmeg:FNZ07_18415 or rxy:Rxyl_1033 or trb:HB776_22600 or nno:NONO_c44050.
- 3-Sulfocatechol + H2O + O2 -> 2 H+ + Sulfite + 2-Hydroxymuconate in the cytosol. 2,3-dihydroxybenzenesulfonate 2,3-dioxygenase (EC 1.13.11.2), encoded by avi:Avi_5318 or fam:OYT1_ch0909 or pmeg:FNZ07_18415 or rxy:Rxyl_1033 or trb:HB776_22600 or nno:NONO_c44050.
- NADPH + O2 + H+ + 4-Hydroxybenzoate -> H2O + NADP + Protocatechuate in the cytosol. 4-Hydroxybenzoate,Nadph:Oxygen Oxidoreductase (3-Hydroxylating) (EC 1.14.13.2, 1.14.13.33), encoded by pfib:PI93_022925.
- O2 + Protocatechuate -> 3-Carboxy-cis,cis-muconate + 2 H+ in the cytosol. Protocatechuate:oxygen 3,4-oxidoreductase (decyclizing) (EC 1.13.11.3), encoded by pfib:PI93_022955 or pfib:PI93_022950.
- NADPH + H+ + Acetoacetyl-CoA <-> NADP + (S)-3-Hydroxybutyryl-CoA in the cytosol. (S)-3-Hydroxybutanoyl-CoA:NADP+ oxidoreductase (EC 1.1.1.157), encoded by pfib:PI93_001800 or pfib:PI93_018355.
- NADH + O2 + H+ + Benzoate -> cis-1,2-dihydroxybenzoate + NAD in the cytosol. benzoate 1,2-dioxygenase (EC 1.14.12.10), encoded by phs:C2L64_45055 or hoh:Hoch_5279.
- NADPH + O2 + H+ + Benzoate -> NADP + cis-1,2-dihydroxybenzoate in the cytosol. rxn03898 (EC 1.14.12.10), encoded by phs:C2L64_45055 or hoh:Hoch_5279.
- 3-Hydroxybenzoate + NADH + O2 + H+ -> H2O + NAD + Gentisate in the cytosol. 3-hydroxybenzoate,NADH:oxygen oxidoreductase (6-hydroxylating) (EC 1.14.13.24), encoded by pfib:PI93_003080.
- 2-Hydroxycyclohexane-1-carboxyl-CoA + NAD -> 2-Oxocyclohexane-1-carbonyl-CoA + NADH + H+ in the cytosol. rxn03864 (EC 1.1.1.-), encoded by pfib:PI93_009535 or acta:C1701_24240.
- H2O + 2-Oxocyclohexane-1-carbonyl-CoA <-> H+ + Pimeloyl-CoA in the cytosol. rxn03871 (EC 3.1.2.-), encoded by pfib:PI93_009540.
- ATP + CoA + Benzoate -> PPi + AMP + H+ + Benzoyl-CoA in the cytosol. Benzoate:CoA ligase (AMP-forming) (EC 6.2.1.25), encoded by pfib:PI93_010770.
- cis,cis-Muconate + H+ <-> (+)-Muconolactone in the cytosol. 2,5-Dihydro-5-oxofuran-2-acetate lyase (decyclizing) (EC 5.5.1.1), encoded by mtem:GCE86_07790.

Genes: pfib:PI93_006150, pfib:PI93_004015, pfib:PI93_003385, pfib:PI93_015415, pfib:PI93_002965, pfib:PI93_010955, pfib:PI93_007265, sfk:KY5_4404c, pfla:Pflav_002440, rfr:Rfer_2846, ccup:BKK81_15645, pfib:PI93_002070, pfib:PI93_022935, samb:SAM23877_2856, noa:BKM31_30655, pfib:PI93_021080, spkc:KC8_11500, pfib:PI93_014320, cbw:RR42_s3042, pfib:PI93_004010, frc:KX01_1772, pfib:PI93_003020, cpau:EHF44_23915, pfib:PI93_021420, nre:BES08_18560, ica:Intca_1090, pfib:PI93_001235, pfib:PI93_023880, pfib:PI93_023890, pfib:PI93_023885, stre:GZL_00903, pfib:PI93_003455, pfib:PI93_020295, pfib:PI93_009550, pre:PCA10_28500, pfib:PI93_009440, bho:D560_3708, adn:Alide_4177, pfib:PI93_022940, pfib:PI93_001230, pfib:PI93_019395, ppk:U875_18225, pol:Bpro_0509, pfib:PI93_008975, pfib:PI93_011975, pfib:PI93_022945, avi:Avi_5318, fam:OYT1_ch0909, pmeg:FNZ07_18415, rxy:Rxyl_1033, trb:HB776_22600, nno:NONO_c44050, pfib:PI93_022455, pfib:PI93_022925, pfib:PI93_001800, pfib:PI93_018355, phs:C2L64_45055, hoh:Hoch_5279, pfib:PI93_003080, pfib:PI93_009535, acta:C1701_24240, pfib:PI93_003025, pfib:PI93_022955, pfib:PI93_022950, papi:SG18_12320, pfib:PI93_003390, pfib:PI93_001240, pfib:PI93_010770, mtem:GCE86_07790, pfib:PI93_009540

Subsystem: Benzoate degradation